Organism: Porphyrobacter LM 6, genome GCF_001720465.1 (Alphaproteobacteria); 15 of 15 orthologous groups of one pathway present.

- AccA, Acetyl-CoA carboxylase alpha subunit (COG0825; EC 6.4.1.2): BG023_RS06495 (WP_069309735.1, 308 aa), BG023_RS08435 (WP_069310055.1, 314 aa)
  hydrogencarbonate + acetyl-CoA + ATP = malonyl-CoA + ADP + phosphate + H(+)
- AccB, Biotin carboxyl carrier protein (COG0511): BG023_RS07535 (WP_069309916.1, 170 aa)
- AccC, Biotin carboxylase (COG0439; EC 6.3.4.14): BG023_RS07530 (WP_069309915.1, 450 aa)
  N(6)-biotinyl-L-lysyl-[protein] + hydrogencarbonate + ATP = N(6)-carboxybiotinyl-L-lysyl-[protein] + ADP + phosphate + H(+)
- AccD, Acetyl-CoA carboxylase beta subunit (COG0777; EC 6.4.1.2): BG023_RS10875 (WP_069310473.1, 284 aa)
  hydrogencarbonate + acetyl-CoA + ATP = malonyl-CoA + ADP + phosphate + H(+)
- FabD, Malonyl CoA-acyl carrier protein transacylase (COG0331; EC 2.3.1.39): BG023_RS10560 (WP_069311264.1, 312 aa)
  holo-[ACP] + malonyl-CoA = malonyl-[ACP] + CoA
- FabH, 3-oxoacyl-[acyl-carrier-protein] synthase III (COG0332; EC 2.3.1.41;EC 2.3.1.180): BG023_RS07760 (WP_069309952.1, 377 aa), BG023_RS11775 (WP_069311294.1, 324 aa)
  a fatty acyl-[ACP] + malonyl-[ACP] + H(+) = a 3-oxoacyl-[ACP] + holo-[ACP] + CO2; malonyl-[ACP] + acetyl-CoA + H(+) = 3-oxobutanoyl-[ACP] + CO2 + CoA
- FabG, 3-oxoacyl-[acyl-carrier-protein] reductase (COG1028; EC 1.1.1.100): BG023_RS01325 (WP_069308849.1, 255 aa), BG023_RS01335 (WP_069308851.1, 259 aa), BG023_RS01355 (WP_069308854.1, 256 aa), BG023_RS01440 (WP_069308871.1, 258 aa), BG023_RS01445 (WP_069308872.1, 269 aa), BG023_RS01510 (WP_233993045.1, 260 aa), BG023_RS01525 (WP_069308886.1, 300 aa), BG023_RS01565 (WP_069308894.1, 250 aa), BG023_RS01605 (WP_069308900.1, 254 aa), BG023_RS02750 (WP_069309105.1, 240 aa), BG023_RS04275 (WP_083234522.1, 258 aa), BG023_RS04280 (WP_069309362.1, 262 aa), BG023_RS04495 (WP_069309396.1, 264 aa), BG023_RS04740 (WP_069309437.1, 269 aa), BG023_RS06025 (WP_069309653.1, 261 aa), BG023_RS06490 (WP_069309734.1, 1232 aa), BG023_RS06595 (WP_069309753.1, 250 aa), BG023_RS06785 (WP_069309787.1, 253 aa), BG023_RS08650 (WP_069310087.1, 257 aa), BG023_RS10105 (WP_083234646.1, 251 aa), BG023_RS10370 (WP_069310388.1, 250 aa), BG023_RS10435 (WP_069310399.1, 241 aa), BG023_RS10555 (WP_069310421.1, 254 aa), BG023_RS10625 (WP_069310432.1, 252 aa), BG023_RS11050 (WP_069310502.1, 252 aa), BG023_RS11700 (WP_069310614.1, 252 aa), BG023_RS11950 (WP_069310657.1, 309 aa), BG023_RS12120 (WP_069310683.1, 260 aa), BG023_RS13080 (WP_069310833.1, 246 aa)
  a (3R)-hydroxyacyl-[ACP] + NADP(+) = a 3-oxoacyl-[ACP] + NADPH + H(+)
- FabA, 3-hydroxymyristoyl/3-hydroxydecanoyl-[acyl carrier protein] dehydratase (COG0764; EC 4.2.1.59): BG023_RS07840 (WP_069309965.1, 159 aa)
  a (3R)-hydroxyacyl-[ACP] = a (2E)-enoyl-[ACP] + H2O
- FabI, Enoyl-[acyl-carrier-protein] reductase (COG0623; EC 1.3.1.9): BG023_RS02465 (WP_069309052.1, 268 aa)
  a 2,3-saturated acyl-[ACP] + NAD(+) = a (2E)-enoyl-[ACP] + NADH + H(+)
- FabB, 3-oxoacyl-[acyl-carrier-protein] synthase (COG0304; EC 2.3.1.41): BG023_RS07995 (WP_069309988.1, 419 aa)
  a fatty acyl-[ACP] + malonyl-[ACP] + H(+) = a 3-oxoacyl-[ACP] + holo-[ACP] + CO2
- PaaJ, Acetyl-CoA acetyltransferase (COG0183; EC 2.3.1.9): BG023_RS01505 (WP_069308883.1, 384 aa), BG023_RS02855 (WP_069309125.1, 393 aa), BG023_RS02920 (WP_069309136.1, 408 aa), BG023_RS03805 (WP_069309286.1, 422 aa), BG023_RS06020 (WP_069309652.1, 389 aa), BG023_RS10040 (WP_069310327.1, 398 aa)
  2 acetyl-CoA = acetoacetyl-CoA + CoA
- FadB, 3-hydroxyacyl-CoA dehydrogenase (COG1250; EC 1.1.1.35): BG023_RS00750 (WP_069308751.1, 289 aa)
  a (3S)-3-hydroxyacyl-CoA + NAD(+) = a 3-oxoacyl-CoA + NADH + H(+)
- CaiD, Enoyl-CoA hydratase/carnithine racemase (COG1024; EC 4.2.1.17;EC 4.2.1.149): BG023_RS00385 (WP_069308691.1, 264 aa), BG023_RS00390 (WP_069308692.1, 351 aa), BG023_RS01775 (WP_069311063.1, 268 aa), BG023_RS02805 (WP_150122768.1, 261 aa), BG023_RS03800 (WP_069309285.1, 257 aa), BG023_RS04200 (WP_069309351.1, 272 aa), BG023_RS05530 (WP_069309566.1, 268 aa), BG023_RS06035 (WP_069309655.1, 290 aa), BG023_RS06485 (WP_269465921.1, 1817 aa), BG023_RS08365 (WP_069310042.1, 261 aa)
  (1) a 4-saturated-(3S)-3-hydroxyacyl-CoA = a (3E)-enoyl-CoA + H2O. (2) a (3S)-3-hydroxyacyl-CoA = a (2E)-enoyl-CoA + H2O; (R)-carnitinyl-CoA = crotonobetainyl-CoA + H2O
- CaiA, Acyl-CoA dehydrogenase (COG1960; EC 1.3.99.-): BG023_RS00400 (WP_069308694.1, 381 aa), BG023_RS01495 (WP_069308881.1, 360 aa), BG023_RS01520 (WP_069308885.1, 402 aa), BG023_RS02200 (WP_069309007.1, 580 aa), BG023_RS03110 (WP_069309167.1, 388 aa), BG023_RS03315 (WP_069309204.1, 428 aa), BG023_RS03795 (WP_069309284.1, 387 aa), BG023_RS04720 (WP_069309434.1, 445 aa), BG023_RS04730 (WP_069309435.1, 397 aa), BG023_RS04735 (WP_069309436.1, 379 aa), BG023_RS05535 (WP_069309567.1, 393 aa), BG023_RS05735 (WP_069309601.1, 397 aa), BG023_RS05740 (WP_069309602.1, 376 aa), BG023_RS08155 (WP_069310005.1, 388 aa), BG023_RS08160 (WP_069310006.1, 552 aa), BG023_RS09365 (WP_069310205.1, 601 aa), BG023_RS09785 (WP_069310282.1, 389 aa), BG023_RS13085 (WP_069310834.1, 380 aa)
- AcpP, Acyl carrier protein (COG0236): BG023_RS00855 (WP_069308769.1, 80 aa), BG023_RS07990 (WP_017666217.1, 78 aa)

Pathway or system: Fatty acids biosynthesis.
